A KEGG organism pathway
Organism: Devosia ginsengisoli (Prokaryotes > Bacteria > Alphaproteobacteria > Devosia)
Derived from the reference map by orthology, which does not show that the pathway is active here.

Reaction sequence 1
1) Acetyl-[acyl-carrier protein] + Malonyl-[acyl-carrier protein] => Acetoacetyl-[acp]. Acetyl-[acyl-carrier protein] + Malonyl-[acyl-carrier protein] <=> Acetoacetyl-[acp] + CO2 + Acyl-carrier protein (R04355, EC 2.3.1.179, 2.3.1.41). Catalysed by 3-oxoacyl-[acyl-carrier-protein] synthase I: fabB (FPZ08_17280); 3-oxoacyl-[acyl-carrier-protein] synthase II: fabF (FPZ08_03195), fabF (FPZ08_08315).
2) Acetoacetyl-[acp] <=> (3R)-3-Hydroxybutanoyl-[acyl-carrier protein]. (3R)-3-Hydroxybutanoyl-[acyl-carrier protein] + NADP+ <=> Acetoacetyl-[acp] + NADPH + H+ (R04533, EC 1.1.1.100). Catalysed by 3-oxoacyl-[acyl-carrier protein] reductase: fabG (FPZ08_03185).
3) (3R)-3-Hydroxybutanoyl-[acyl-carrier protein] <=> But-2-enoyl-[acyl-carrier protein]. (3R)-3-Hydroxybutanoyl-[acyl-carrier protein] <=> But-2-enoyl-[acyl-carrier protein] + H2O (R04428, EC 4.2.1.59). Catalysed by 3-hydroxyacyl-[acyl-carrier protein] dehydratase / trans-2-decenoyl-[acyl-carrier protein] isomerase: fabA (FPZ08_17275); 3-hydroxyacyl-[acyl-carrier-protein] dehydratase: fabZ (FPZ08_06235).
4) But-2-enoyl-[acyl-carrier protein] <=> Butyryl-[acp]. Butyryl-[acp] + NAD+ <=> But-2-enoyl-[acyl-carrier protein] + NADH + H+ (R04429, EC 1.3.1.9). Catalysed by enoyl-[acyl-carrier protein] reductase / trans-2-enoyl-CoA reductase (NAD+): FPZ08_10595.
5) Butyryl-[acp] + Malonyl-[acyl-carrier protein] => 3-Oxohexanoyl-[acp]. Butyryl-[acp] + Malonyl-[acyl-carrier protein] <=> 3-Oxohexanoyl-[acp] + CO2 + Acyl-carrier protein (R04952, EC 2.3.1.179, 2.3.1.41). Catalysed by 3-oxoacyl-[acyl-carrier-protein] synthase I: fabB; 3-oxoacyl-[acyl-carrier-protein] synthase II: fabF.
6) 3-Oxohexanoyl-[acp] <=> (3R)-3-Hydroxyhexanoyl-[acyl-carrier protein]. (3R)-3-Hydroxyhexanoyl-[acyl-carrier protein] + NADP+ <=> 3-Oxohexanoyl-[acp] + NADPH + H+ (R04953, EC 1.1.1.100). Catalysed by 3-oxoacyl-[acyl-carrier protein] reductase: fabG.
7) (3R)-3-Hydroxyhexanoyl-[acyl-carrier protein] <=> trans-Hex-2-enoyl-[acp]. (3R)-3-Hydroxyhexanoyl-[acyl-carrier protein] <=> trans-Hex-2-enoyl-[acp] + H2O (R04954, EC 4.2.1.59). Catalysed by 3-hydroxyacyl-[acyl-carrier protein] dehydratase / trans-2-decenoyl-[acyl-carrier protein] isomerase: fabA; 3-hydroxyacyl-[acyl-carrier-protein] dehydratase: fabZ.
8) trans-Hex-2-enoyl-[acp] <=> Hexanoyl-[acp]. Hexanoyl-[acp] + NAD+ <=> trans-Hex-2-enoyl-[acp] + NADH + H+ (R04955, EC 1.3.1.9). Catalysed by enoyl-[acyl-carrier protein] reductase / trans-2-enoyl-CoA reductase (NAD+): FPZ08_10595.
9) Hexanoyl-[acp] + Malonyl-[acyl-carrier protein] => 3-Oxooctanoyl-[acp]. Hexanoyl-[acp] + Malonyl-[acyl-carrier protein] <=> 3-Oxooctanoyl-[acp] + CO2 + Acyl-carrier protein (R04957, EC 2.3.1.179, 2.3.1.41). Catalysed by 3-oxoacyl-[acyl-carrier-protein] synthase I: fabB; 3-oxoacyl-[acyl-carrier-protein] synthase II: fabF.
10) 3-Oxooctanoyl-[acp] <=> (3R)-3-Hydroxyoctanoyl-[acyl-carrier protein]. (3R)-3-Hydroxyoctanoyl-[acyl-carrier protein] + NADP+ <=> 3-Oxooctanoyl-[acp] + NADPH + H+ (R04536, EC 1.1.1.100). Catalysed by 3-oxoacyl-[acyl-carrier protein] reductase: fabG.
11) (3R)-3-Hydroxyoctanoyl-[acyl-carrier protein] <=> trans-Oct-2-enoyl-[acp]. (3R)-3-Hydroxyoctanoyl-[acyl-carrier protein] <=> trans-Oct-2-enoyl-[acp] + H2O (R04537, EC 4.2.1.59). Catalysed by 3-hydroxyacyl-[acyl-carrier protein] dehydratase / trans-2-decenoyl-[acyl-carrier protein] isomerase: fabA; 3-hydroxyacyl-[acyl-carrier-protein] dehydratase: fabZ.
12) trans-Oct-2-enoyl-[acp] <=> Octanoyl-[acp]. Octanoyl-[acp] + NAD+ <=> trans-Oct-2-enoyl-[acp] + NADH + H+ (R04958, EC 1.3.1.9). Catalysed by enoyl-[acyl-carrier protein] reductase / trans-2-enoyl-CoA reductase (NAD+): FPZ08_10595.
13) Octanoyl-[acp] + Malonyl-[acyl-carrier protein] => 3-Oxodecanoyl-[acp]. Octanoyl-[acp] + Malonyl-[acyl-carrier protein] <=> 3-Oxodecanoyl-[acp] + CO2 + Acyl-carrier protein (R04960, EC 2.3.1.179, 2.3.1.41). Catalysed by 3-oxoacyl-[acyl-carrier-protein] synthase I: fabB; 3-oxoacyl-[acyl-carrier-protein] synthase II: fabF.
14) 3-Oxodecanoyl-[acp] <=> (3R)-3-Hydroxydecanoyl-[acyl-carrier protein]. (3R)-3-Hydroxydecanoyl-[acyl-carrier protein] + NADP+ <=> 3-Oxodecanoyl-[acp] + NADPH (R04534, EC 1.1.1.100). Catalysed by 3-oxoacyl-[acyl-carrier protein] reductase: fabG.
15) (3R)-3-Hydroxydecanoyl-[acyl-carrier protein] <=> trans-Dec-2-enoyl-[acp]. (3R)-3-Hydroxydecanoyl-[acyl-carrier protein] <=> trans-Dec-2-enoyl-[acp] + H2O (R04535, EC 4.2.1.59). Catalysed by 3-hydroxyacyl-[acyl-carrier protein] dehydratase / trans-2-decenoyl-[acyl-carrier protein] isomerase: fabA; 3-hydroxyacyl-[acyl-carrier-protein] dehydratase: fabZ.
16) trans-Dec-2-enoyl-[acp] <=> Decanoyl-[acp]. Decanoyl-[acp] + NAD+ <=> trans-Dec-2-enoyl-[acp] + NADH + H+ (R04961, EC 1.3.1.9). Catalysed by enoyl-[acyl-carrier protein] reductase / trans-2-enoyl-CoA reductase (NAD+): FPZ08_10595.
17) Decanoyl-[acp] + Malonyl-[acyl-carrier protein] => 3-Oxododecanoyl-[acp]. Decanoyl-[acp] + Malonyl-[acyl-carrier protein] <=> 3-Oxododecanoyl-[acp] + CO2 + Acyl-carrier protein (R04963, EC 2.3.1.179, 2.3.1.41). Catalysed by 3-oxoacyl-[acyl-carrier-protein] synthase I: fabB; 3-oxoacyl-[acyl-carrier-protein] synthase II: fabF.
18) 3-Oxododecanoyl-[acp] <=> (3R)-3-Hydroxydodecanoyl-[acyl-carrier protein]. (3R)-3-Hydroxydodecanoyl-[acyl-carrier protein] + NADP+ <=> 3-Oxododecanoyl-[acp] + NADPH + H+ (R04964, EC 1.1.1.100). Catalysed by 3-oxoacyl-[acyl-carrier protein] reductase: fabG.
19) (3R)-3-Hydroxydodecanoyl-[acyl-carrier protein] <=> trans-Dodec-2-enoyl-[acp]. (3R)-3-Hydroxydodecanoyl-[acyl-carrier protein] <=> trans-Dodec-2-enoyl-[acp] + H2O (R04965, EC 4.2.1.59). Catalysed by 3-hydroxyacyl-[acyl-carrier protein] dehydratase / trans-2-decenoyl-[acyl-carrier protein] isomerase: fabA; 3-hydroxyacyl-[acyl-carrier-protein] dehydratase: fabZ.
20) trans-Dodec-2-enoyl-[acp] <=> Dodecanoyl-[acyl-carrier protein]. Dodecanoyl-[acyl-carrier protein] + NAD+ <=> trans-Dodec-2-enoyl-[acp] + NADH + H+ (R04724, EC 1.3.1.9). Catalysed by enoyl-[acyl-carrier protein] reductase / trans-2-enoyl-CoA reductase (NAD+): FPZ08_10595.
21) Dodecanoyl-[acyl-carrier protein] + Malonyl-[acyl-carrier protein] => 3-Oxotetradecanoyl-[acp]. Dodecanoyl-[acyl-carrier protein] + Malonyl-[acyl-carrier protein] <=> 3-Oxotetradecanoyl-[acp] + CO2 + Acyl-carrier protein (R04726, EC 2.3.1.179, 2.3.1.41). Catalysed by 3-oxoacyl-[acyl-carrier-protein] synthase I: fabB; 3-oxoacyl-[acyl-carrier-protein] synthase II: fabF.
22) 3-Oxotetradecanoyl-[acp] <=> (3R)-3-Hydroxytetradecanoyl-[acyl-carrier protein]. (3R)-3-Hydroxytetradecanoyl-[acyl-carrier protein] + NADP+ <=> 3-Oxotetradecanoyl-[acp] + NADPH + H+ (R04566, EC 1.1.1.100). Catalysed by 3-oxoacyl-[acyl-carrier protein] reductase: fabG.
23) (3R)-3-Hydroxytetradecanoyl-[acyl-carrier protein] <=> trans-Tetradec-2-enoyl-[acp]. (3R)-3-Hydroxytetradecanoyl-[acyl-carrier protein] <=> trans-Tetradec-2-enoyl-[acp] + H2O (R04568, EC 4.2.1.59). Catalysed by 3-hydroxyacyl-[acyl-carrier protein] dehydratase / trans-2-decenoyl-[acyl-carrier protein] isomerase: fabA; 3-hydroxyacyl-[acyl-carrier-protein] dehydratase: fabZ.
24) trans-Tetradec-2-enoyl-[acp] <=> Tetradecanoyl-[acp]. Tetradecanoyl-[acp] + NAD+ <=> trans-Tetradec-2-enoyl-[acp] + NADH + H+ (R04966, EC 1.3.1.9). Catalysed by enoyl-[acyl-carrier protein] reductase / trans-2-enoyl-CoA reductase (NAD+): FPZ08_10595.
25) Tetradecanoyl-[acp] + Malonyl-[acyl-carrier protein] => 3-Oxohexadecanoyl-[acp]. Tetradecanoyl-[acp] + Malonyl-[acyl-carrier protein] <=> 3-Oxohexadecanoyl-[acp] + CO2 + Acyl-carrier protein (R04968, EC 2.3.1.179, 2.3.1.41). Catalysed by 3-oxoacyl-[acyl-carrier-protein] synthase I: fabB; 3-oxoacyl-[acyl-carrier-protein] synthase II: fabF.
26) 3-Oxohexadecanoyl-[acp] <=> (3R)-3-Hydroxypalmitoyl-[acyl-carrier protein]. (3R)-3-Hydroxypalmitoyl-[acyl-carrier protein] + NADP+ <=> 3-Oxohexadecanoyl-[acp] + NADPH + H+ (R04543, EC 1.1.1.100). Catalysed by 3-oxoacyl-[acyl-carrier protein] reductase: fabG.
27) (3R)-3-Hydroxypalmitoyl-[acyl-carrier protein] <=> trans-Hexadec-2-enoyl-[acp]. (3R)-3-Hydroxypalmitoyl-[acyl-carrier protein] <=> trans-Hexadec-2-enoyl-[acp] + H2O (R04544, EC 4.2.1.59). Catalysed by 3-hydroxyacyl-[acyl-carrier protein] dehydratase / trans-2-decenoyl-[acyl-carrier protein] isomerase: fabA; 3-hydroxyacyl-[acyl-carrier-protein] dehydratase: fabZ.
28) trans-Hexadec-2-enoyl-[acp] <=> Hexadecanoyl-[acp]. Hexadecanoyl-[acp] + NAD+ <=> trans-Hexadec-2-enoyl-[acp] + NADH + H+ (R04969, EC 1.3.1.9). Catalysed by enoyl-[acyl-carrier protein] reductase / trans-2-enoyl-CoA reductase (NAD+): FPZ08_10595.

Reaction sequence 2 (genes listed for only part of it)
1) Acetyl-CoA <=> Malonyl-CoA. ATP + Acetyl-CoA + HCO3- <=> ADP + Orthophosphate + Malonyl-CoA (R00742, EC 6.4.1.2). Catalysed by acetyl-CoA carboxylase, biotin carboxylase subunit: accC (FPZ08_05045); acetyl-CoA carboxylase carboxyl transferase subunit alpha: FPZ08_13770; acetyl-CoA carboxylase carboxyl transferase subunit beta: FPZ08_17330; acetyl-CoA carboxylase biotin carboxyl carrier protein: accB (FPZ08_05050).
2) Malonyl-CoA => Malonyl-[acyl-carrier protein]. Malonyl-CoA + Acyl-carrier protein <=> CoA + Malonyl-[acyl-carrier protein] (R01626, EC 2.3.1.39). Catalysed by [acyl-carrier-protein] S-malonyltransferase: fabD (FPZ08_03180).
3) From the substrate of step 1: Acetyl-CoA => Acetyl-[acyl-carrier protein]. Reaction R01624. No gene is listed for this step.
4) Acetyl-[acyl-carrier protein] + Malonyl-[acyl-carrier protein] => Acetoacetyl-[acp]. Reaction R04355 (fabB, fabF), as in step 1 of reaction sequence 1.
Alternative to steps 3-4: Acetyl-CoA + Malonyl-[acyl-carrier protein] => Acetoacetyl-[acp]. Acetyl-CoA + Malonyl-[acyl-carrier protein] <=> Acetoacetyl-[acp] + CoA + CO2 (R10707, EC 2.3.1.180). Catalysed by 3-oxoacyl-[acyl-carrier-protein] synthase III: FPZ08_03880.

Further reactions
Hexadecanoic acid => Palmitoyl-CoA. ATP + Hexadecanoic acid + CoA <=> AMP + Palmitoyl-CoA + Diphosphate (R01280, EC 6.2.1.3). Catalysed by long-chain-fatty-acid---CoA ligase: FPZ08_12390.
Acyl-[acyl-carrier protein] + Malonyl-[acyl-carrier protein] => 3-Oxoacyl-[acyl-carrier protein]. Acyl-[acyl-carrier protein] + Malonyl-[acyl-carrier protein] <=> 3-Oxoacyl-[acyl-carrier protein] + CO2 + Acyl-carrier protein (R02768, EC 2.3.1.179, 2.3.1.41). Catalysed by 3-oxoacyl-[acyl-carrier-protein] synthase I: fabB; 3-oxoacyl-[acyl-carrier-protein] synthase II: fabF.
3-Oxoacyl-[acyl-carrier protein] <=> (3R)-3-Hydroxyacyl-[acyl-carrier protein]. (3R)-3-Hydroxyacyl-[acyl-carrier protein] + NADP+ <=> 3-Oxoacyl-[acyl-carrier protein] + NADPH + H+ (R02767, EC 1.1.1.100). Catalysed by 3-oxoacyl-[acyl-carrier protein] reductase: fabG.
(3R)-3-Hydroxyacyl-[acyl-carrier protein] <=> trans-2,3-Dehydroacyl-[acyl-carrier protein]. (3R)-3-Hydroxyacyl-[acyl-carrier protein] <=> trans-2,3-Dehydroacyl-[acyl-carrier protein] + H2O (R10208, EC 4.2.1.59). Catalysed by 3-hydroxyacyl-[acyl-carrier protein] dehydratase / trans-2-decenoyl-[acyl-carrier protein] isomerase: fabA; 3-hydroxyacyl-[acyl-carrier-protein] dehydratase: fabZ.
trans-2,3-Dehydroacyl-[acyl-carrier protein] <=> Acyl-[acyl-carrier protein]. Acyl-[acyl-carrier protein] + NAD+ <=> trans-2,3-Dehydroacyl-[acyl-carrier protein] + NADH + H+ (R01403, EC 1.3.1.9). Catalysed by enoyl-[acyl-carrier protein] reductase / trans-2-enoyl-CoA reductase (NAD+): FPZ08_10595.
Hexadecanoyl-[acp] + Malonyl-[acyl-carrier protein] => 3-Oxostearoyl-[acp]. Hexadecanoyl-[acp] + Malonyl-[acyl-carrier protein] <=> 3-Oxostearoyl-[acp] + Acyl-carrier protein + CO2 (R07762, EC 2.3.1.179, 2.3.1.41). Catalysed by 3-oxoacyl-[acyl-carrier-protein] synthase I: fabB; 3-oxoacyl-[acyl-carrier-protein] synthase II: fabF.
3-Oxostearoyl-[acp] <=> (3R)-3-Hydroxyoctadecanoyl-[acyl-carrier protein]. 3-Oxostearoyl-[acp] + NADPH + H+ <=> (3R)-3-Hydroxyoctadecanoyl-[acyl-carrier protein] + NADP+ (R07763, EC 1.1.1.100). Catalysed by 3-oxoacyl-[acyl-carrier protein] reductase: fabG.
(3R)-3-Hydroxyoctadecanoyl-[acyl-carrier protein] <=> (2E)-Octadecenoyl-[acp]. (3R)-3-Hydroxyoctadecanoyl-[acyl-carrier protein] <=> (2E)-Octadecenoyl-[acp] + H2O (R07764, EC 2.3.1.-, 4.2.1.-). Catalysed by 3-hydroxyacyl-[acyl-carrier-protein] dehydratase: fabZ.
trans-Dec-2-enoyl-[acp] <=> cis-Dec-3-enoyl-[acp] (R07639, EC 5.3.3.14). Catalysed by 3-hydroxyacyl-[acyl-carrier protein] dehydratase / trans-2-decenoyl-[acyl-carrier protein] isomerase: fabA.
Long-chain fatty acid => Long-chain acyl-CoA. ATP + Long-chain fatty acid + CoA <=> AMP + Diphosphate + Long-chain acyl-CoA (R00390, EC 6.2.1.3). Catalysed by long-chain-fatty-acid---CoA ligase: FPZ08_12390.

Other genes on the map
FPZ08_03190: acyl carrier protein [K02078]

Name of this pathway: Fatty acid biosynthesis - Devosia ginsengisoli
KEGG pathway dea00061
Class: Metabolism > Lipid metabolism

Modules complete in this genome
beta-Oxidation, acyl-CoA synthesis (M00086)
Fatty acid biosynthesis, initiation (M00082)
Fatty acid biosynthesis, elongation (M00083)
